Steroid biosynthesis in Irena cyanogastra

Class: Lipid metabolism. Proteins placed by automatic annotation (unreviewed entries).

Other members. Genes: Cyp17a1 (IRECYA_R12178, A0A7K9Q8J2)
